Organism: Lolium perenne
Source: MapMan bin assignment (PLAZA 5.0)

Genes assigned to this bin (1):
- V3.Lp_chr3_0G11754

MapMan bin: Photosynthesis > photophosphorylation > photosystem II > assembly > assembly factor (LPA1)
Identifier: 1.1.1.3.1
Parent bin: Photosynthesis > photophosphorylation > photosystem II > assembly
